TCA cycle in Pseudorhizobium banfieldiae NT-26

Genome GCF_000967425.1 (Alphaproteobacteria); 14 of 16 orthologous groups present.

- GltA, Citrate synthase (COG0372; EC 2.3.3.16): NT26_RS07715 (WP_052638231.1, 429 aa)
  oxaloacetate + acetyl-CoA + H2O = citrate + CoA + H(+)
- AcnA, Aconitase A (COG1048; EC 4.2.1.3): NT26_RS16860 (WP_052642304.1, 897 aa)
  citrate = D-threo-isocitrate
- Icd, Isocitrate dehydrogenase (COG0538; EC 1.1.1.42): NT26_RS03345 (WP_052637359.1, 407 aa)
  D-threo-isocitrate + NADP(+) = 2-oxoglutarate + CO2 + NADPH
- LeuB, Isocitrate dehydrogenase (COG0473; EC 1.1.1.42): NT26_RS03335 (WP_052637357.1, 360 aa), NT26_RS03390 (WP_052641812.1, 364 aa), NT26_RS03525 (WP_052637391.1, 356 aa), NT26_RS03530 (WP_052641821.1, 357 aa), NT26_RS18095 (WP_052640755.1, 369 aa)
  D-threo-isocitrate + NADP(+) = 2-oxoglutarate + CO2 + NADPH
- SucA, 2-oxoglutarate dehydrogenase complex, dehydrogenase (E1) component (COG0567; EC 1.2.4.2): NT26_RS16605 (WP_052640370.1, 999 aa)
  N(6)-[(R)-lipoyl]-L-lysyl-[protein] + 2-oxoglutarate + H(+) = N(6)-[(R)-S(8)-succinyldihydrolipoyl]-L-lysyl-[protein] + CO2
- SucD, Succinyl-CoA synthetase, alpha subunit (COG0074; EC 6.2.1.5): NT26_RS16610 (WP_052640371.1, 301 aa)
  succinate + ATP + CoA = succinyl-CoA + ADP + phosphate
- SucC, Succinyl-CoA synthetase, beta subunit (COG0045; EC 6.2.1.5): NT26_RS16615 (WP_052640372.1, 397 aa)
  succinate + ATP + CoA = succinyl-CoA + ADP + phosphate
- SdhA, Succinate dehydrogenase, flavoprotein subunit (COG1053; EC 1.3.5.1): NT26_RS03310 (WP_052637352.1, 474 aa), NT26_RS14610 (WP_244467617.1, 573 aa), NT26_RS16640 (WP_052640377.1, 617 aa)
  a quinone + succinate = fumarate + a quinol
- SdhB/FrdB, Succinate dehydrogenase, Fe-S protein subunit (COG0479; EC 1.3.5.1): NT26_RS16635 (WP_052640376.1, 259 aa), NT26_RS21740 (WP_052642846.1, 243 aa)
  a quinone + succinate = fumarate + a quinol
- TtdA, Fumarate hydratase class I, N-terminal domain (COG1951; EC 4.2.1.2): NT26_RS21720 (WP_052642840.1, 318 aa)
  (S)-malate = fumarate + H2O
- FumA, Fumarate hydratase class I, C-terminal domain (COG1838; EC 4.2.1.2): NT26_RS21715 (WP_052642838.1, 222 aa)
  (S)-malate = fumarate + H2O
- FumC, Fumarase hydratase, class II (COG0114; EC 4.2.1.2): NT26_RS09155 (WP_052638490.1, 463 aa)
  (S)-malate = fumarate + H2O
- Mdh, Malate dehydrogenase (COG0039; EC 1.1.1.37): NT26_RS16620 (WP_052640373.1, 320 aa)
  (S)-malate + NAD(+) = oxaloacetate + NADH + H(+)
- AllD, Malate dehydrogenase (COG2055; EC 1.1.1.37): NT26_RS03575 (WP_052637397.1, 345 aa), NT26_RS18805 (WP_052640996.1, 361 aa)
  (S)-malate + NAD(+) = oxaloacetate + NADH + H(+)
Not found in this genome: AcnB (COG1049), IcdM (COG2838)
